Coenzyme F0 biosynthesis in Streptomyces sporangiiformans

Class: Cofactor biosynthesis. Proteins placed by automatic annotation (unreviewed entries).

Member: 5-amino-6-(D-ribitylamino)uracil--L-tyrosine 4-hydroxyphenyl transferase (EC 2.5.1.147); 7,8-didemethyl-8-hydroxy-5-deazariboflavin synthase (EC 4.3.1.32). Genes: FGD71_020970 (A0A505DLH6), FGD71_006970 (A0A505DNS9)
  5-amino-6-(D-ribitylamino)uracil + L-tyrosine + S-adenosyl-L-methionine = 5-amino-5-(4-hydroxybenzyl)-6-(D-ribitylimino)-5,6-dihydrouracil + 2-iminoacetate + 5'-deoxyadenosine + L-methionine + H(+) [RHEA:55200]
  5-amino-5-(4-hydroxybenzyl)-6-(D-ribitylimino)-5,6-dihydrouracil + S-adenosyl-L-methionine = 7,8-didemethyl-8-hydroxy-5-deazariboflavin + 5'-deoxyadenosine + L-methionine + NH4(+) + H(+) [RHEA:55204]
